Propanoate metabolism - Cryptococcus gattii
KEGG pathway cgi00640
Organism: Cryptococcus gattii (Eukaryotes > Fungi > Basidiomycetes > Tremellomycetes)
Genes are placed on KEGG's reference pathway by orthology. The organism may not use every step.
Class: Metabolism > Carbohydrate metabolism

Malonate semialdehyde pathway, propanoyl-CoA => acetyl-CoA (module M00013, partly present)
Step 1: Propanoyl-CoA <=> Propenoyl-CoA. Propanoyl-CoA + Oxygen <=> Propenoyl-CoA + Hydrogen peroxide (R12356, EC 1.3.3.6). Catalysed by acyl-CoA oxidase: CGB_G6390W.
Step 2: Propenoyl-CoA <=> 3-Hydroxypropionyl-CoA. 3-Hydroxypropionyl-CoA <=> Propenoyl-CoA + H2O (R03045, EC 4.2.1.17, 4.2.1.-). Catalysed by enoyl-CoA hydratase: CGB_H0630W; multifunctional beta-oxidation protein: CGB_F3260W.
Step 3: 3-Hydroxypropionyl-CoA => 3-Hydroxypropanoate. 3-Hydroxypropanoate + CoA <=> 3-Hydroxypropionyl-CoA + H2O (R03158, EC 3.1.2.4). Catalysed by 3-hydroxyisobutyryl-CoA hydrolase: CGB_B3420C.
Step 4: 3-Hydroxypropanoate <=> 3-Oxopropanoate. Reaction R01608. No gene is listed for this step.
Step 5: 3-Oxopropanoate => Acetyl-CoA. 3-Oxopropanoate + CoA + NAD+ <=> Acetyl-CoA + CO2 + NADH + H+ (R00705, EC 1.2.1.18, 1.2.1.27). Catalysed by malonate-semialdehyde dehydrogenase (acetylating) / methylmalonate-semialdehyde dehydrogenase: CGB_D4440C, CGB_H3010C. Alternatively: 3-Oxopropanoate + CoA + NADP+ <=> Acetyl-CoA + CO2 + NADPH + H+ (R00706, EC 1.2.1.18). Catalysed by malonate-semialdehyde dehydrogenase (acetylating) / methylmalonate-semialdehyde dehydrogenase: CGB_D4440C, CGB_H3010C.

Further reactions
* (2S,3R)-3-Hydroxybutane-1,2,3-tricarboxylate <=> Succinate. (2S,3R)-3-Hydroxybutane-1,2,3-tricarboxylate <=> Pyruvate + Succinate (R00409, EC 4.1.3.30). Catalysed by isocitrate/methylisocitrate lyase: CGB_I4430C.
* Propanoyl-CoA <=> Propionyladenylate. Propionyladenylate + CoA <=> AMP + Propanoyl-CoA (R00926, EC 6.2.1.1). Catalysed by acetyl-CoA synthetase: CGB_A9150C.
* Propionyladenylate <=> Propanoate. ATP + Propanoate <=> Diphosphate + Propionyladenylate (R01354, EC 6.2.1.1). Catalysed by acetyl-CoA synthetase: CGB_A9150C.
* Thiamin diphosphate + 2-Oxobutanoate => 2-(alpha-Hydroxypropyl)thiamine diphosphate. 2-Oxobutanoate + Thiamin diphosphate <=> 2-(alpha-Hydroxypropyl)thiamine diphosphate + CO2 (R10996, EC 1.2.4.4). Catalysed by 2-oxoisovalerate dehydrogenase E1 component subunit alpha: CGB_E3400W; 2-oxoisovalerate dehydrogenase E1 component subunit beta: CGB_A3590W.
* 2-(alpha-Hydroxypropyl)thiamine diphosphate + Enzyme N6-(lipoyl)lysine <=> Enzyme N6-(S-propyldihydrolipoyl)lysine + Thiamin diphosphate (R10997, EC 1.2.4.4). Catalysed by 2-oxoisovalerate dehydrogenase E1 component subunit alpha: CGB_E3400W; 2-oxoisovalerate dehydrogenase E1 component subunit beta: CGB_A3590W.
* Enzyme N6-(S-propyldihydrolipoyl)lysine => Enzyme N6-(dihydrolipoyl)lysine + Propanoyl-CoA. Propanoyl-CoA + Enzyme N6-(dihydrolipoyl)lysine <=> CoA + Enzyme N6-(S-propyldihydrolipoyl)lysine (R10998, EC 2.3.1.168). Catalysed by 2-oxoisovalerate dehydrogenase E2 component (dihydrolipoyl transacylase): CGB_A4780C.
* Enzyme N6-(dihydrolipoyl)lysine => Enzyme N6-(lipoyl)lysine. Enzyme N6-(dihydrolipoyl)lysine + NAD+ <=> Enzyme N6-(lipoyl)lysine + NADH + H+ (R07618, EC 1.8.1.4). Catalysed by dihydrolipoyl dehydrogenase: CGB_I0650W.
* Propanoate <=> Propanoyl phosphate. ATP + Propanoate <=> ADP + Propanoyl phosphate (R01353, EC 2.7.2.1). Catalysed by acetate kinase: CGB_N2330W.
* beta-Alanine <=> 3-Oxopropanoate. beta-Alanine + 2-Oxoglutarate <=> 3-Oxopropanoate + L-Glutamate (R00908, EC 2.6.1.19). Catalysed by 4-aminobutyrate aminotransferase: CGB_C6790W; 4-aminobutyrate aminotransferase / (S)-3-amino-2-methylpropionate transaminase: CGB_D4450W, CGB_E2380C.
* Acetyl-CoA => Malonyl-CoA. ATP + Acetyl-CoA + HCO3- <=> ADP + Orthophosphate + Malonyl-CoA (R00742, EC 6.4.1.2). Catalysed by acetyl-CoA carboxylase / biotin carboxylase 1: CGB_F3610C.
* (S)-Methylmalonate semialdehyde => Propanoyl-CoA. (S)-Methylmalonate semialdehyde + CoA + NAD+ <=> Propanoyl-CoA + CO2 + NADH + H+ (R00935, EC 1.2.1.27). Catalysed by malonate-semialdehyde dehydrogenase (acetylating) / methylmalonate-semialdehyde dehydrogenase: CGB_D4440C, CGB_H3010C.
* Succinate <=> Succinyl-CoA. GTP + Succinate + CoA <=> GDP + Orthophosphate + Succinyl-CoA (R00432, EC 6.2.1.4). Catalysed by succinyl-CoA synthetase alpha subunit: CGB_G4001W; succinyl-CoA synthetase beta subunit: CGB_A8350W.

Compounds on the reference map, across all species
Acetyl-CoA; Oxaloacetate; Succinate; Thiamin diphosphate; Malonyl-CoA; Succinyl-CoA; beta-Alanine; Propanoyl-CoA; 2-Oxobutanoate; Glycerone phosphate; Propanoate; (S)-Lactate; 3-Oxopropanoate; (S)-Lactaldehyde; Propanal; Acrylic acid; Methylglyoxal; Propane-1,2-diol; (S)-Methylmalonyl-CoA; Propynoate; Lactoyl-CoA; Propenoyl-CoA; 3-Hydroxypropanoate; (R)-Methylmalonyl-CoA; Methylmalonate; 2-Methylcitrate; beta-Alanyl-CoA; Propanoyl phosphate; (Z)-But-2-ene-1,2,3-tricarboxylate; (2S,3R)-3-Hydroxybutane-1,2,3-tricarboxylate; Hydroxyacetone; 3-Hydroxypropionyl-CoA; Propane-1-ol; Propionyladenylate; 2-Hydroxybutanoic acid; 3-Oxopropionyl-CoA; (S)-Methylmalonate semialdehyde; Enzyme N6-(lipoyl)lysine; Enzyme N6-(dihydrolipoyl)lysine; 2-(alpha-Hydroxypropyl)thiamine diphosphate; Enzyme N6-(S-propyldihydrolipoyl)lysine; 2-Methyl-trans-aconitate

Related pathways
* Glycolysis / Gluconeogenesis; Citrate cycle (TCA cycle); Glycine, serine and threonine metabolism; Cysteine and methionine metabolism; Valine, leucine and isoleucine degradation; beta-Alanine metabolism; Pyruvate metabolism; C5-Branched dibasic acid metabolism; Pantothenate and CoA biosynthesis
